One subsystem of 16bestgem Ectocarpus crouaniorum 2c MALE, a genome-scale metabolic model of Ectocarpus crouaniorum: 4 reactions and 22 genes.

1. RXN-18405
   H+ + 2,3,5,6-tetrachlorohydroquinone + glutathione => 2,3,5-trichloro-6-(glutathion-S-yl)-hydroquinone + chloride  (cytosol)
   Genes: (E_crouaniorum_2c_M_contig36_10889_1) or (E_crouaniorum_2c_M_contig8_16885_1 and E_crouaniorum_2c_M_contig8_16889_1) or (E_crouaniorum_2c_M_contig12_2036_1) or (E_crouaniorum_2c_M_contig40_12253_1 and E_crouaniorum_2c_M_contig21_6340_1) or (E_crouaniorum_2c_M_contig34_10312_1) or (E_crouaniorum_2c_M_contig29_8625_1) or (E_crouaniorum_2c_M_contig23_6883_1) or (E_crouaniorum_2c_M_contig4_12100_1) or (E_crouaniorum_2c_M_contig25_7530_1) or (E_crouaniorum_2c_M_contig59_15109_1) or (E_crouaniorum_2c_M_contig47_13314_1) or (E_crouaniorum_2c_M_contig5_13974_1) or (E_crouaniorum_2c_M_contig23_7130_1) or (E_crouaniorum_2c_M_contig2_5086_1) or (E_crouaniorum_2c_M_contig6_15340_1) or (E_crouaniorum_2c_M_contig2_5086_1 and E_crouaniorum_2c_M_contig2_5088_1) or (E_crouaniorum_2c_M_contig8_16889_1 and E_crouaniorum_2c_M_contig34_10312_1 and E_crouaniorum_2c_M_contig47_13314_1 and E_crouaniorum_2c_M_contig8_16885_1 and E_crouaniorum_2c_M_contig40_12253_1 and E_crouaniorum_2c_M_contig21_6340_1) or (E_crouaniorum_2c_M_contig45_13077_1 and E_crouaniorum_2c_M_contig5_13744_1) or (E_crouaniorum_2c_M_contig3_8723_1) or (E_crouaniorum_2c_M_contig15_3180_1)

2. RXN-18406
   2,3,5-trichloro-6-(glutathion-S-yl)-hydroquinone + glutathione => 2,3,6-trichlorohydroquinone + glutathione disulfide + H+  (cytosol)
   Genes: (E_crouaniorum_2c_M_contig23_7130_1) or (E_crouaniorum_2c_M_contig25_7530_1)

3. RXN-18407
   2,3,6-trichlorohydroquinone + glutathione => 2,6-dichloro-3-(glutathion-S-yl)-hydroquinone + chloride  (cytosol)
   Genes: (E_crouaniorum_2c_M_contig36_10889_1) or (E_crouaniorum_2c_M_contig8_16885_1 and E_crouaniorum_2c_M_contig8_16889_1) or (E_crouaniorum_2c_M_contig12_2036_1) or (E_crouaniorum_2c_M_contig40_12253_1 and E_crouaniorum_2c_M_contig21_6340_1) or (E_crouaniorum_2c_M_contig34_10312_1) or (E_crouaniorum_2c_M_contig29_8625_1) or (E_crouaniorum_2c_M_contig23_6883_1) or (E_crouaniorum_2c_M_contig4_12100_1) or (E_crouaniorum_2c_M_contig25_7530_1) or (E_crouaniorum_2c_M_contig59_15109_1) or (E_crouaniorum_2c_M_contig47_13314_1) or (E_crouaniorum_2c_M_contig5_13974_1) or (E_crouaniorum_2c_M_contig23_7130_1) or (E_crouaniorum_2c_M_contig2_5086_1) or (E_crouaniorum_2c_M_contig6_15340_1) or (E_crouaniorum_2c_M_contig2_5086_1 and E_crouaniorum_2c_M_contig2_5088_1) or (E_crouaniorum_2c_M_contig8_16889_1 and E_crouaniorum_2c_M_contig34_10312_1 and E_crouaniorum_2c_M_contig47_13314_1 and E_crouaniorum_2c_M_contig8_16885_1 and E_crouaniorum_2c_M_contig40_12253_1 and E_crouaniorum_2c_M_contig21_6340_1) or (E_crouaniorum_2c_M_contig45_13077_1 and E_crouaniorum_2c_M_contig5_13744_1) or (E_crouaniorum_2c_M_contig3_8723_1) or (E_crouaniorum_2c_M_contig15_3180_1)

4. RXN-18403
   2,6-dichloro-3-(glutathion-S-yl)-hydroquinone + glutathione => H+ + 2,6-dichlorohydroquinone + glutathione disulfide  (cytosol)
   Genes: (E_crouaniorum_2c_M_contig23_7130_1) or (E_crouaniorum_2c_M_contig25_7530_1)

Subsystem: pentachlorophenol degradation